4-aminobutanoate degradation in Fonsecaea pedrosoi CBS 271.37

Class: Amino-acid degradation. Proteins placed by automatic annotation (unreviewed entries).

Member: succinate-semialdehyde dehydrogenase (NAD(+)) (EC 1.2.1.24); succinate-semialdehyde dehydrogenase [NAD(P)(+)] (EC 1.2.1.16); succinate-semialdehyde dehydrogenase (NADP(+)) (EC 1.2.1.79). Genes: Z517_02033 (A0A0D2GVZ7)
  succinate semialdehyde + NAD(+) + H2O = succinate + NADH + 2 H(+) [RHEA:13217]
  succinate semialdehyde + NADP(+) + H2O = succinate + NADPH + 2 H(+) [RHEA:13213]
